Organism: Triticum dicoccoides
Source: MapMan bin assignment (PLAZA 5.0)

Genes assigned to this bin (57):
LOC119270998, LOC119272154, LOC119275846, LOC119281163, LOC119281593, LOC119281595, LOC119288585, LOC119288586, LOC119288587, LOC119288593, LOC119289431, LOC119291448, LOC119293816, LOC119293884, LOC119304270, LOC119305823, LOC119306463, LOC119334423, LOC119336832, LOC119353010, LOC119362072, TRIDC1AG019600, TRIDC1AG030240, TRIDC1AG059940, TRIDC2BG059790,
TRIDC3AG003570, TRIDC3AG003580, TRIDC3AG022690, TRIDC3AG022750, TRIDC3AG046110, TRIDC3BG004820, TRIDC3BG004830, TRIDC3BG027300, TRIDC3BG027330, TRIDC3BG052240, TRIDC4AG004760, TRIDC4AG050770, TRIDC4AG069120, TRIDC4BG043010, TRIDC4BG046950, TRIDC4BG046960, TRIDC4BG046970, TRIDC4BG047170, TRIDC4BG047180, TRIDC5AG063620, TRIDC5AG068680, TRIDC5BG074080, TRIDC5BG078620, TRIDC5BG080070, TRIDC6AG046340,
TRIDC6BG054010, TRIDC7AG002000, TRIDC7AG039340, TRIDC7AG044400, TRIDC7AG069530, TRIDC7BG031470, TRIDC7BG047990

MapMan bin: Cell wall organisation > cell wall proteins > expansin activities > alpha-class expansin
Identifier: 21.4.2.1
Parent bin: Cell wall organisation > cell wall proteins > expansin activities
